Organism: Monodelphis domestica. Proteins placed by automatic annotation (unreviewed entries).

Member: aldose 1-epimerase (EC 5.1.3.3). Genes: ENSMODG00000008636.2 (F6PGL3)
  alpha-D-glucose = beta-D-glucose [RHEA:10264]
  alpha-D-galactose = beta-D-galactose [RHEA:28675]
Member: hexokinase (EC 2.7.1.1); glucokinase (EC 2.7.1.2). Genes: HK1 (H9H6E2), LOC100015984 (H9H6E5)
  D-glucose + ATP = D-glucose 6-phosphate + ADP + H(+) [RHEA:17825]
  a D-hexose + ATP = a D-hexose 6-phosphate + ADP + H(+) [RHEA:22740]
Member: hexokinase (EC 2.7.1.1); glucokinase (EC 2.7.1.2). Genes: ENSMODG00000011328.3 (F6WIF7), ENSMODG00000005000.4 (F7F731)
  D-glucose + ATP = D-glucose 6-phosphate + ADP + H(+) [RHEA:17825]
  a D-hexose + ATP = a D-hexose 6-phosphate + ADP + H(+) [RHEA:22740]
  D-fructose + ATP = D-fructose 6-phosphate + ADP + H(+) [RHEA:16125]
Member: hexokinase (EC 2.7.1.1); glucokinase (EC 2.7.1.2). Genes: GCK (F7G8R6)
  D-glucose + ATP = D-glucose 6-phosphate + ADP + H(+) [RHEA:17825]
  a D-hexose + ATP = a D-hexose 6-phosphate + ADP + H(+) [RHEA:22740]
  D-fructose + ATP = D-fructose 6-phosphate + ADP + H(+) [RHEA:16125]
  D-mannose + ATP = D-mannose 6-phosphate + ADP + H(+) [RHEA:11028]

Pathway: hexose metabolism (carbohydrate metabolism) in Monodelphis domestica.
